Lipid IV(A) biosynthesis in Gossypium davidsonii

Class: Glycolipid biosynthesis. Proteins placed by automatic annotation (unreviewed entries).

Sub-pathway: lipid IV(A) from (3R)-3-hydroxytetradecanoyl-[acyl-carrier-protein] and UDP-N-acetyl-alpha-D-glucosamine
Step 2 of 6: UDP-3-O-acyl-N-acetylglucosamine deacetylase (EC 3.5.1.108). Genes: Godav_005251 (A0A7J8TDL1)
  a UDP-3-O-[(3R)-3-hydroxyacyl]-N-acetyl-alpha-D-glucosamine + H2O = a UDP-3-O-[(3R)-3-hydroxyacyl]-alpha-D-glucosamine + acetate [RHEA:67816]

Not placed at a step:
Other members. Genes: Godav_019104 (A0A7J8QZY5)
